A KEGG organism pathway
Organism: Helicobacter enhydrae (Prokaryotes > Bacteria > Campylobacterota > Helicobacter)
The steps and any description are KEGG's general ones. This genome's genes are matched to them by orthology.

## Reaction sequence 1 (genes listed for only part of it)
Step 1: Nitrate => Nitrite. Nitrite + Acceptor + H2O <=> Nitrate + Reduced acceptor (R00798, EC 1.7.99.-). Catalysed by nitrate reductase (cytochrome): BBW65_01965; nitrate reductase (cytochrome), electron transfer subunit: BBW65_01950. Alternatively: 2 Ferrocytochrome + Nitrate <=> 2 Ferricytochrome + Nitrite + H2O (R03071, EC 1.9.6.1). Catalysed by nitrate reductase (cytochrome): BBW65_01965.
Step 2: Nitrite => Ammonia. Reaction R00787 or R05712. No gene is listed for this step.

## Further reactions
  Ammonia => L-Glutamine. ATP + L-Glutamate + Ammonia <=> ADP + Orthophosphate + L-Glutamine (R00253, EC 6.3.1.2). Catalysed by glutamine synthetase: BBW65_00840.
  L-Glutamate <=> Ammonia. L-Glutamate + NADP+ + H2O <=> 2-Oxoglutarate + Ammonia + NADPH + H+ (R00248, EC 1.4.1.4). Catalysed by glutamate dehydrogenase (NADP+): BBW65_05265.
  CO2 => HCO3-. HCO3- + H+ <=> CO2 + H2O (R10092, EC 4.2.1.1). Catalysed by carbonic anhydrase: BBW65_03885.
  2-Nitropropane => Nitrite. Ethylnitronate + Oxygen + Reduced FMN <=> Acetaldehyde + Nitrite + FMN + H2O (R00025, EC 1.13.12.16). Catalysed by nitronate monooxygenase: BBW65_03125.

The pathway described above: Nitrogen metabolism - Helicobacter enhydrae
KEGG pathway het00910
Class: Metabolism > Energy metabolism
